Clusters of the STRING functional association network
Organism: Xenorhabdus nematophila ATCC 19061

Sulfur metabolism: sbp, cysQ, sseA, XNC1_RS09460, cysA, cysW, cysU, cysP, nodQ, nodP, XNC1_RS20750, cysC, cysN, cysD, cysH, cysI, cysJ, glpE
Sulfur metabolism: sbp, cysQ, cysA, cysW, cysU, cysP, nodQ, nodP, XNC1_RS20750, cysC, cysN, cysD
Sulfate adenylyltransferase complex (ATP): nodQ, nodP, cysC, cysN, cysD
Sulfate transport: sbp, cysA, cysW, cysU, cysP
Sulfite reductase activity, and Thiosulfate sulfurtransferase activity: sseA, cysH, cysI, cysJ, glpE
RNA polymerase: rpoA, rpoD, rpoB, rpoC, rpoZ
Porphyrin and chlorophyll metabolism: hemD, hemC, hemE, hemL, hemH, XNC1_1144, XNC1_RS04840, cobD, cobA, cbiA, XNC1_RS04865, cbiD, XNC1_RS04875, XNC1_RS04880, XNC1_RS04885, cbiG, XNC1_RS04895, XNC1_RS04900, cbiK, XNC1_RS04910, cbiM, cbiN, XNC1_RS04925, XNC1_RS04930, cobQ, cobU, cobS, cobC, cobT, hemA, btuR, gltX, hemF, cysG, hemG, hemB, hemN
Cobalamin metabolic process: cbiA, cobD, XNC1_RS04865, cbiD, XNC1_RS04875, XNC1_RS04880, XNC1_RS04885, cbiG, XNC1_RS04895, XNC1_RS04900, cbiK, XNC1_RS04910, cbiM, cbiN, XNC1_RS04925, XNC1_RS04930, cobQ, cobU, cobS, cobC, cobT, btuR
Cobalamin metabolic process: XNC1_RS04865, cbiD, XNC1_RS04875, XNC1_RS04880, XNC1_RS04885, cbiG, XNC1_RS04895, XNC1_RS04900, cbiK, XNC1_RS04910, cbiM, cbiN, XNC1_RS04925, XNC1_RS04930
Cobalamin metabolic process: cbiD, XNC1_RS04880, XNC1_RS04885, cbiG, XNC1_RS04895, XNC1_RS04900
Cobalamin biosynthesis: cbiA, cobD, cobQ, cobU, cobS, btuR
Heme biosynthetic process: hemD, hemC, hemE, hemL, hemH, cobA, hemA, gltX, hemF, cysG, hemG, hemB, hemN
Heme biosynthetic process: hemD, hemC, hemL, cobA, cysG, hemB
Protoporphyrinogen IX metabolic process: hemE, hemH, hemF, hemG, hemN
Mixed, incl. Sulfur relay system, and Iron-sulfur cluster assembly: yiiM, fdhD, cyaY, nsrR, ydeP, yeaV, yeaW, XNC1_RS02460, yeaX, tnpC, tnpB, tnpA, thiH, thiG, thiS, thiF, thiE, thiC, XNC1_0587, tusA, mog, erpA, XNC1_0890, sfsA, thiI, modF, modE, modA, modB, modC, moaA, moaC, moaD, moaE, moeB, moeA, XNC1_1607, XNC1_RS07335, XNC1_RS09615, thiD, hmp, suhB, yfhQ, iscR, iscS, iscU, iscA, hscB, hscA, fdx, iscX, csdA, csdE, djlA, mobB, mobA, nfuA
Mixed, incl. Iron-sulfur cluster assembly, and Transcription regulator Rrf2: yiiM, cyaY, nsrR, yeaV, yeaW, XNC1_RS02460, yeaX, tusA, erpA, XNC1_0890, sfsA, thiI, XNC1_RS07335, XNC1_RS09615, hmp, suhB, yfhQ, iscR, iscS, iscU, iscA, hscB, hscA, fdx, iscX, csdA, csdE, djlA, nfuA
Iron-sulfur cluster assembly, and Transcription regulator Rrf2: cyaY, tusA, erpA, XNC1_0890, thiI, XNC1_RS07335, XNC1_RS09615, iscR, iscS, iscU, iscA, hscB, hscA, fdx, iscX, csdA, csdE, djlA, nfuA
Iron-sulfur cluster assembly, and tRNA thio-modification: cyaY, tusA, thiI, XNC1_RS07335, iscR, iscS, iscU, iscA, hscB, hscA, fdx, iscX, djlA, nfuA
Iron-sulfur cluster assembly, and Transcription regulator Rrf2: iscR, iscS, iscU, iscA, hscB, hscA, fdx, iscX
Mixed, incl. Flavoprotein pyridine nucleotide cytochrome reductase-like, FAD-binding domain, and MOSC domain: yiiM, nsrR, yeaV, yeaW, XNC1_RS02460, yeaX, hmp
Prosthetic group metabolic process, and Thiamine biosynthetic process: fdhD, ydeP, tnpC, tnpB, tnpA, thiH, thiG, thiS, thiF, thiE, thiC, XNC1_0587, mog, modF, modE, modA, modB, modC, moaA, moaC, moaD, moaE, moeB, moeA, XNC1_1607, thiD, mobB, mobA
Prosthetic group metabolic process, and Molybdate ion transport: fdhD, ydeP, mog, modF, modE, modA, modB, modC, moaA, moaC, moaD, moaE, moeB, moeA, mobB, mobA
Prosthetic group metabolic process: fdhD, ydeP, mog, moaA, moaC, moaD, moaE, moeB, moeA, mobB, mobA
Prosthetic group metabolic process: mog, moaA, moaC, moaD, moaE, moeA
ATP synthesis: atpC, atpD, atpG, atpA, atpH, atpF, atpE, atpB
Molybdate ion transport: modF, modE, modA, modB, modC
Thiamine biosynthetic process, and IS66 C-terminal element: tnpC, tnpB, tnpA, thiH, thiG, thiS, thiF, thiE, thiC, XNC1_0587, XNC1_1607, thiD
Thiamine biosynthetic process: thiH, thiG, thiS, thiF, thiE, thiC, thiD
Mixed, incl. Lipoic acid metabolism, and Peroxiredoxin, AhpC-type: crcB, lipA, lipB, mrp, XNC1_2665, bcp
Nitrate assimilation, and Isopenicillin N synthase-like superfamily: XNC1_RS16455, XNC1_RS16460, XNC1_RS16465, nirB, nirD
Mixed, incl. Oxidoreductase activity, acting on a sulfur group of donors, disulfide as acceptor: msrA, XNC1_RS10485, XNC1_RS10490, XNC1_2507, msrB, XNC1_2509
Mixed, incl. Alpha/beta knot methyltransferases, and Methyltransferase small domain: XNC1_0137, yibK, prmA, rsmE, XNC1_RS12720, XNC1_3052
Mixed, incl. NADH oxidation, and Protein refolding: dgt, XNC1_RS03725, XNC1_RS05975, XNC1_RS05980, ycbZ, XNC1_RS09610, XNC1_2288, ndh, XNC1_RS14065, XNC1_RS14070, lspA, fkpB, XNC1_4352, slyD, XNC1_RS18900, yicG
Mixed, incl. dGTP metabolic process, and HigA2-like, helix-turn-helix domain: dgt, XNC1_RS03725, XNC1_RS05975, XNC1_RS05980, yicG
Protein refolding, and NADH oxidation: ndh, lspA, fkpB, XNC1_4352, slyD
Mixed, incl. Thiamine transport, and ABC-type polyamine transporter activity: XNC1_RS06340, rhtA, XNC1_RS06355, XNC1_RS06360, XNC1_1696, speH, XNC1_RS09280, XNC1_RS09290, XNC1_RS09295, potD, XNC1_3702, potC, potB, potA, XNC1_RS17115, XNC1_RS17120, XNC1_RS17125, lgt, XNC1_4050, nudH, tbpA, thiP, thiQ
Mixed, incl. Thiamine transport, and NUDIX hydrolase, conserved site: XNC1_RS09280, XNC1_RS09290, XNC1_RS09295, XNC1_RS17115, XNC1_RS17120, XNC1_RS17125, lgt, XNC1_4050, nudH, tbpA, thiP, thiQ
Mixed, incl. alanyl-tRNA aminoacylation, and Lipoprotein metabolic process: XNC1_RS17115, XNC1_RS17120, XNC1_RS17125, lgt, XNC1_4050, nudH
Mixed, incl. ABC-type polyamine transporter activity, and Zymogen: XNC1_RS06340, rhtA, XNC1_RS06355, XNC1_RS06360, XNC1_1696, speH, potD, XNC1_3702, potC, potB, potA
ABC-type polyamine transporter activity, and TOBE domain: potD, XNC1_3702, potC, potB, potA
